Glycine biosynthesis in Sphingobacterium siyangense

Class: Amino-acid biosynthesis. Proteins placed by automatic annotation (unreviewed entries).

Sub-pathway: glycine from L-serine
Step 1 of 1: glycine hydroxymethyltransferase (EC 2.1.2.1). Genes: glyA (BCY89_24520, A0A420G366)
  (6R)-5,10-methylene-5,6,7,8-tetrahydrofolate + glycine + H2O = (6S)-5,6,7,8-tetrahydrofolate + L-serine [RHEA:15481]
